Nitrotoluene degradation in Serratia sp. AS12
Subsystem of Path2Models BMID000000141350, a genome-scale metabolic model of Serratia sp. AS12. It holds 3 reactions and 2 genes.
The model assigns no subsystems; reactions are grouped by the KEGG pathway of their KEGG reaction, so a group may be only a fragment of its pathway. Arrows are two-way because the pipeline did not curate directions.

- H2O + 2-hydroxylamino-4,6-dinitrotoluene + 2 NAD(+) ⇌ 2 H(+) + 2 NADH(2-) + 2,4,6-trinitrotoluene in the intracellular. R08042 (EC 1.-.-.-), encoded by SerAS12_2143 or SerAS12_3188.
- 2 H(+) + 2 NADH(2-) + 2,4,6-trinitrotoluene ⇌ 4-hydroxylamino-2,6-dinitrotoluene + H2O + 2 NAD(+) in the intracellular. R08017 (EC 1.-.-.-), encoded by SerAS12_2143 or SerAS12_3188.
- 2 H(+) + 2,4,6-trinitrotoluene + 2 NADPH ⇌ 4-hydroxylamino-2,6-dinitrotoluene + H2O + 2 NADP(+) in the intracellular. R08014 (EC 1.-.-.-, 1.7.1.-), encoded by SerAS12_2143 or SerAS12_3188.